A KEGG organism pathway
Organism: Thermothelomyces thermophilus (Eukaryotes > Fungi > Ascomycetes > Sordariomycetes)
Derived from the reference map by orthology, which does not show that the pathway is active here.

Reaction sequence 1
1. 3-Phospho-D-glycerate => 3-Phosphonooxypyruvate. 3-Phospho-D-glycerate + NAD+ <=> 3-Phosphonooxypyruvate + NADH + H+ (R01513, EC 1.1.1.95). Catalysed by D-3-phosphoglycerate dehydrogenase / 2-oxoglutarate reductase: MYCTH_2314616, MYCTH_2306993.
2. 3-Phosphonooxypyruvate => O-Phospho-L-serine. O-Phospho-L-serine + 2-Oxoglutarate <=> 3-Phosphonooxypyruvate + L-Glutamate (R04173, EC 2.6.1.52). Catalysed by phosphoserine aminotransferase: MYCTH_2301266.
3. O-Phospho-L-serine => L-Serine. O-Phospho-L-serine + H2O <=> L-Serine + Orthophosphate (R00582, EC 3.1.3.3). Catalysed by phosphoserine phosphatase: MYCTH_2298134.

Reaction sequence 2 (genes listed for only part of it)
1. Formaldehyde => Glycerone. Reaction R01440. No gene is listed for this step.
2. Glycerone => Glycerone phosphate. ATP + Glycerone <=> ADP + Glycerone phosphate (R01011, EC 2.7.1.29). Catalysed by triose/dihydroxyacetone kinase / FAD-AMP lyase (cyclizing): MYCTH_40719, MYCTH_2302225.
3. Glycerone phosphate <=> D-Fructose 1,6-bisphosphate. D-Fructose 1,6-bisphosphate <=> Glycerone phosphate + D-Glyceraldehyde 3-phosphate (R01068, EC 4.1.2.13). Catalysed by fructose-bisphosphate aldolase, class II: MYCTH_2300033, MYCTH_2298452.
4. D-Fructose 1,6-bisphosphate => D-Fructose 6-phosphate. D-Fructose 1,6-bisphosphate + H2O <=> D-Fructose 6-phosphate + Orthophosphate (R00762, EC 3.1.3.11). Catalysed by fructose-1,6-bisphosphatase I: MYCTH_2306943.

Further reactions
- Glycine => L-Serine. 5,10-Methylenetetrahydrofolate + Glycine + H2O <=> Tetrahydrofolate + L-Serine (R00945, EC 2.1.2.1). Catalysed by glycine hydroxymethyltransferase: MYCTH_2067613, MYCTH_2307642.
- L-Serine => Hydroxypyruvate. L-Serine + Glyoxylate <=> Hydroxypyruvate + Glycine (R00588, EC 2.6.1.45). Catalysed by alanine-glyoxylate transaminase / serine-glyoxylate transaminase / serine-pyruvate transaminase: MYCTH_2311910.
- 2-Phospho-D-glycerate <=> Phosphoenolpyruvate. 2-Phospho-D-glycerate <=> Phosphoenolpyruvate + H2O (R00658, EC 4.2.1.11). Catalysed by enolase 1/2/3: MYCTH_2295989.
- Acetate <=> Acetyl phosphate. ATP + Acetate <=> ADP + Acetyl phosphate (R00315, EC 2.7.2.1). Catalysed by acetate kinase: MYCTH_77206.
- Acetate <=> Acetyl-CoA. ATP + Acetate + CoA <=> AMP + Diphosphate + Acetyl-CoA (R00235, EC 6.2.1.1). Catalysed by acetyl-CoA synthetase: MYCTH_2097501.
- D-Fructose 6-phosphate => D-Fructose 1,6-bisphosphate. ATP + D-Fructose 6-phosphate <=> ADP + D-Fructose 1,6-bisphosphate (R00756, EC 2.7.1.11). Catalysed by 6-phosphofructokinase 1: MYCTH_2297503.
- L-Serine => 5,10-Methylenetetrahydromethanopterin. L-Serine + 5,6,7,8-Tetrahydromethanopterin <=> 5,10-Methylenetetrahydromethanopterin + Glycine + H2O (R09099, EC 2.1.2.1). Catalysed by glycine hydroxymethyltransferase: MYCTH_2067613, MYCTH_2307642.
- 2-Phospho-D-glycerate <=> 3-Phospho-D-glycerate (R01518, EC 5.4.2.12). Catalysed by 2,3-bisphosphoglycerate-independent phosphoglycerate mutase: MYCTH_2315941.
- Formate => CO2. Formate + NAD+ <=> H+ + CO2 + NADH (R00519, EC 1.17.1.9). Catalysed by formate dehydrogenase: MYCTH_110931.
- Pyruvate => Phosphoenolpyruvate. ATP + Pyruvate + H2O <=> AMP + Phosphoenolpyruvate + Orthophosphate (R00199, EC 2.7.9.2). Catalysed by pyruvate, water dikinase: MYCTH_2311072.
- S-(Hydroxymethyl)glutathione => S-Formylglutathione. S-(Hydroxymethyl)glutathione + NAD+ <=> S-Formylglutathione + NADH + H+ (R06983, EC 1.1.1.284). Catalysed by S-(hydroxymethyl)glutathione dehydrogenase / alcohol dehydrogenase: MYCTH_2300520.
- S-Formylglutathione => Formate. S-Formylglutathione + H2O <=> Formate + Glutathione (R00527, EC 3.1.2.12). Catalysed by S-formylglutathione hydrolase: MYCTH_2138853.
- Methanol => Formaldehyde. Methanol + Oxygen <=> Formaldehyde + Hydrogen peroxide (R00608, EC 1.1.3.13). Catalysed by alcohol oxidase: MYCTH_98458.

This pathway is Methane metabolism - Thermothelomyces thermophilus.
KEGG pathway mtm00680
Class: Metabolism > Energy metabolism

Methane is metabolized principally by methanotrophs and methanogens in the global carbon cycle. Methanotrophs consume methane as the only source of carbon, while methanogens produce methane as a metabolic byproduct. Methylotrophs, which are microorganisms that can obtain energy for growth by oxidizing one-carbon compounds, such as methanol and methane, are situated between methanotrophs and methanogens. Methanogens can obtain energy for growth by converting a limited number of substrates to methane under anaerobic conditions. Three types of methanogenic pathways are known: CO2 to methane, methanol to methane, and acetate to methane. Methanogens use 2-mercaptoethanesulfonate (CoM; coenzyme M) as the terminal methyl carrier in methanogenesis and have four enzymes for CoM biosynthesis. Coenzyme B-Coenzyme M heterodisulfide reductase (Hdr), requiring for the final reaction steps of methanogenic pathway, is divided into two types: cytoplasmic HdrABC in most methanogens and membrane-bound HdrED in Methanosarcina species. In methanotrophs and methyltrophs methane is oxidized to form formaldehyde, which is at the diverging point for further oxidation to CO2 for energy source and assimilation for biosynthesis. There are three pathways that convert formaldehyde to C2 or C3 compounds: serine pathway, ribulose monophosphate pathway, and xylulose monophosphate pathway. The first two pathways are found in prokaryotes and the third is found in yeast. As a special case of methylotrophs, various amines can be used as carbon sources in trimethylamine metabolism.

Modules complete in this genome
- Serine biosynthesis, glycerate-3P => serine (M00020)
